Pathway: Aminoacyl-tRNA biosynthesis - Paraburkholderia kururiensis
KEGG pathway phun00970
Organism: Paraburkholderia kururiensis (Prokaryotes > Bacteria > Betaproteobacteria > Paraburkholderia)
The steps and any description are KEGG's general ones. This genome's genes are matched to them by orthology.
Only part of this genome's gene assignments is listed here.
Class: Genetic Information Processing > Translation

Reactions
  L-Tyrosine => L-Tyrosyl-tRNA(Tyr). ATP + L-Tyrosine + tRNA(Tyr) <=> AMP + Diphosphate + L-Tyrosyl-tRNA(Tyr) (R02918, EC 6.1.1.1). Catalysed by tyrosyl-tRNA synthetase: tyrS (U0042_16390).
  L-Alanine => L-Alanyl-tRNA. ATP + L-Alanine + tRNA(Ala) <=> AMP + Diphosphate + L-Alanyl-tRNA (R03038, EC 6.1.1.7). Catalysed by alanyl-tRNA synthetase: alaS (U0042_24710).
  L-Arginine => L-Arginyl-tRNA(Arg). ATP + L-Arginine + tRNA(Arg) <=> AMP + Diphosphate + L-Arginyl-tRNA(Arg) (R03646, EC 6.1.1.19). Catalysed by arginyl-tRNA synthetase: argS (U0042_20505).
  L-Asparaginyl-tRNA(Asn) => L-Aspartyl-tRNA(Asn). L-Asparaginyl-tRNA(Asn) + L-Glutamate + Orthophosphate + ADP <=> L-Aspartyl-tRNA(Asn) + L-Glutamine + ATP + H2O (R04212, EC 6.3.5.6). Catalysed by aspartyl-tRNA(Asn)/glutamyl-tRNA(Gln) amidotransferase subunit B: gatB (U0042_19890); aspartyl-tRNA(Asn)/glutamyl-tRNA(Gln) amidotransferase subunit C: gatC (U0042_19880).
  L-Cysteine => L-Cysteinyl-tRNA(Cys). ATP + L-Cysteine + tRNA(Cys) <=> AMP + Diphosphate + L-Cysteinyl-tRNA(Cys) (R03650, EC 6.1.1.16). Catalysed by cysteinyl-tRNA synthetase: cysS (U0042_08785).
  Glutaminyl-tRNA => L-Glutamyl-tRNA(Gln). Glutaminyl-tRNA + L-Glutamate + Orthophosphate + ADP <=> L-Glutamyl-tRNA(Gln) + L-Glutamine + ATP + H2O (R03905, EC 6.3.5.7). Catalysed by aspartyl-tRNA(Asn)/glutamyl-tRNA(Gln) amidotransferase subunit B: gatB; aspartyl-tRNA(Asn)/glutamyl-tRNA(Gln) amidotransferase subunit C: gatC.
  Glycine => Glycyl-tRNA(Gly). ATP + Glycine + tRNA(Gly) <=> AMP + Diphosphate + Glycyl-tRNA(Gly) (R03654, EC 6.1.1.14). Catalysed by glycyl-tRNA synthetase alpha chain: glyQ (U0042_21390); glycyl-tRNA synthetase beta chain: glyS (U0042_21385).
  L-Histidine => L-Histidyl-tRNA(His). ATP + L-Histidine + tRNA(His) <=> AMP + Diphosphate + L-Histidyl-tRNA(His) (R03655, EC 6.1.1.21). Catalysed by histidyl-tRNA synthetase: hisS (U0042_26335).
  L-Isoleucine => L-Isoleucyl-tRNA(Ile). ATP + L-Isoleucine + tRNA(Ile) <=> AMP + Diphosphate + L-Isoleucyl-tRNA(Ile) (R03656, EC 6.1.1.5). Catalysed by isoleucyl-tRNA synthetase: ileS (U0042_15650).
  L-Leucine => L-Leucyl-tRNA. ATP + L-Leucine + tRNA(Leu) <=> AMP + Diphosphate + L-Leucyl-tRNA (R03657, EC 6.1.1.4). Catalysed by leucyl-tRNA synthetase: leuS (U0042_16520).
  L-Lysine => L-Lysyl-tRNA. ATP + L-Lysine + tRNA(Lys) <=> AMP + Diphosphate + L-Lysyl-tRNA (R03658, EC 6.1.1.6). Catalysed by lysyl-tRNA synthetase, class II: lysS (U0042_26180).
  L-Methionine => L-Methionyl-tRNA. ATP + L-Methionine + tRNA(Met) <=> AMP + Diphosphate + L-Methionyl-tRNA (R03659, EC 6.1.1.10). Catalysed by methionyl-tRNA synthetase: metG (U0042_23470).
  L-Phenylalanine => L-Phenylalanyl-tRNA(Phe). ATP + L-Phenylalanine + tRNA(Phe) <=> AMP + Diphosphate + L-Phenylalanyl-tRNA(Phe) (R03660, EC 6.1.1.20). Catalysed by phenylalanyl-tRNA synthetase alpha chain: pheS (U0042_25055); phenylalanyl-tRNA synthetase beta chain: pheT (U0042_25060).
  L-Serine => L-Seryl-tRNA(Ser). ATP + L-Serine + tRNA(Ser) <=> AMP + Diphosphate + L-Seryl-tRNA(Ser) (R03662, EC 6.1.1.11). Catalysed by seryl-tRNA synthetase: serS (U0042_14935).
  L-Threonine => L-Threonyl-tRNA(Thr). ATP + L-Threonine + tRNA(Thr) <=> AMP + Diphosphate + L-Threonyl-tRNA(Thr) (R03663, EC 6.1.1.3). Catalysed by threonyl-tRNA synthetase: thrS (U0042_25035).
  L-Aspartate => L-Aspartyl-tRNA(Asp). tRNA(Asp) + L-Aspartate + ATP <=> L-Aspartyl-tRNA(Asp) + Diphosphate + AMP (R05577, EC 6.1.1.12). Catalysed by aspartyl-tRNA synthetase: aspS (U0042_21250).
  L-Glutamate => L-Glutamyl-tRNA(Glu). tRNA(Glu) + L-Glutamate + ATP <=> L-Glutamyl-tRNA(Glu) + Diphosphate + AMP (R05578, EC 6.1.1.17). Catalysed by glutamyl-tRNA synthetase: gltX (U0042_08975).
  L-Serine => L-Seryl-tRNA(Sec). ATP + L-Serine + tRNA(Sec) <=> AMP + Diphosphate + L-Seryl-tRNA(Sec) (R08218, EC 6.1.1.11). Catalysed by seryl-tRNA synthetase: serS.
  L-Seryl-tRNA(Sec) => L-Selenocysteinyl-tRNA(Sec). L-Seryl-tRNA(Sec) + Selenophosphoric acid <=> L-Selenocysteinyl-tRNA(Sec) + Orthophosphate (R08219, EC 2.9.1.1). Catalysed by L-seryl-tRNA(Ser) seleniumtransferase: selA (U0042_01630).

Other genes on the map
  U0042_14120: tRNA-Asn [K14220]
  U0042_11695: tRNA-His [K14226]
  U0042_17925: tRNA-Trp [K14235]
  U0042_01610: tRNA-Sec [K14238]
